A KEGG organism pathway
Organism: Protobothrops mucrosquamatus (Taiwan habu) (Eukaryotes > Animals > Reptiles > Squamata)
Genes are placed on KEGG's reference pathway by orthology. The organism may not use every step.

[Genes]
- 107293850: C-C chemokine receptor type 1 [K04180]
- 107294189: C-C chemokine receptor type 5 [K04180]
- CXCR4 (107284398): C-X-C chemokine receptor type 4 [K04189]
- 107301724: C-X-C chemokine receptor type 4 [K04189]
- 114922421: T-cell surface glycoprotein CD4 [K06454]
- 107287241: hepatic lectin-like [K06563]
- 107287243: hepatic lectin [K06563]

The pathway described above: Virion - Human immunodeficiency virus - Protobothrops mucrosquamatus (Taiwan habu)
KEGG pathway pmur03260
Class: Genetic Information Processing > Information processing in viruses
